Thiamine diphosphate biosynthesis in Oceanibaculum indicum P24

Class: Cofactor biosynthesis. Proteins placed by automatic annotation (unreviewed entries).

Sub-pathway: thiamine phosphate from 4-amino-2-methyl-5-diphosphomethylpyrimidine and 4-methyl-5-(2-phosphoethyl)-thiazole
Step 1 of 1: thiamine phosphate synthase (EC 2.5.1.3). Genes: P24_11672 (K2IWF1)
  4-methyl-5-(2-phosphooxyethyl)-thiazole + 4-amino-2-methyl-5-(diphosphooxymethyl)pyrimidine + H(+) = thiamine phosphate + diphosphate [RHEA:22328]
  2-[(2R,5Z)-2-carboxy-4-methylthiazol-5(2H)-ylidene]ethyl phosphate + 4-amino-2-methyl-5-(diphosphooxymethyl)pyrimidine + 2 H(+) = thiamine phosphate + CO2 + diphosphate [RHEA:47844]
  2-(2-carboxy-4-methylthiazol-5-yl)ethyl phosphate + 4-amino-2-methyl-5-(diphosphooxymethyl)pyrimidine + 2 H(+) = thiamine phosphate + CO2 + diphosphate [RHEA:47848]
Step 1 of 1: thiamine phosphate synthase (EC 2.5.1.3). Genes: thiE (P24_07409, K2JM93)
  2-(2-carboxy-4-methylthiazol-5-yl)ethyl phosphate + 4-amino-2-methyl-5-(diphosphooxymethyl)pyrimidine + 2 H(+) = thiamine phosphate + CO2 + diphosphate [RHEA:47848]
  4-methyl-5-(2-phosphooxyethyl)-thiazole + 4-amino-2-methyl-5-(diphosphooxymethyl)pyrimidine + H(+) = thiamine phosphate + diphosphate [RHEA:22328]
  2-[(2R,5Z)-2-carboxy-4-methylthiazol-5(2H)-ylidene]ethyl phosphate + 4-amino-2-methyl-5-(diphosphooxymethyl)pyrimidine + 2 H(+) = thiamine phosphate + CO2 + diphosphate [RHEA:47844]

Sub-pathway: thiamine diphosphate from thiamine phosphate
Step 1 of 1: thiamine-phosphate kinase (EC 2.7.4.16). Genes: thiL (P24_04999, K2JQY8)
  thiamine phosphate + ATP = thiamine diphosphate + ADP [RHEA:15913]

Not placed at a step:
Member: phosphomethylpyrimidine synthase (EC 4.1.99.17). Genes: thiC (P24_13915, K2K4B8)
  5-amino-1-(5-phospho-beta-D-ribosyl)imidazole + S-adenosyl-L-methionine = 4-amino-2-methyl-5-(phosphooxymethyl)pyrimidine + CO + 5'-deoxyadenosine + formate + L-methionine + 3 H(+) [RHEA:24840]
Member: thiazole synthase (EC 2.8.1.10). Genes: thiG (P24_07414, K2K0X7)
  [ThiS sulfur-carrier protein]-C-terminal-Gly-aminoethanethioate + 2-iminoacetate + 1-deoxy-D-xylulose 5-phosphate = [ThiS sulfur-carrier protein]-C-terminal Gly-Gly + 2-[(2R,5Z)-2-carboxy-4-methylthiazol-5(2H)-ylidene]ethyl phosphate + 2 H2O + H(+) [RHEA:26297]
Member: aminopyrimidine aminohydrolase (EC 3.5.99.2). Genes: P24_00825 (K2KMV0)
  4-amino-5-aminomethyl-2-methylpyrimidine + H2O = 4-amino-5-hydroxymethyl-2-methylpyrimidine + NH4(+) [RHEA:31799]
  thiamine + H2O = 5-(2-hydroxyethyl)-4-methylthiazole + 4-amino-5-hydroxymethyl-2-methylpyrimidine + H(+) [RHEA:17509]
Other members. Genes: P24_07424 (K2J0L3), P24_18461 (K2JAE6)
